A KEGG organism pathway
Organism: Vibrio furnissii (Prokaryotes > Bacteria > other Gammaproteobacteria > Vibrio)
Genes are placed on KEGG's reference pathway by orthology. The organism may not use every step.

Interactions and regulation (reference wiring, genes placed by orthology):
Orthophosphate is linked to vfu_A02812 [phoR] (relation type not given).
vfu_A02812 [phoR] activates vfu_A02813 [phoB] by phosphorylation.
Nitrate/Nitrite is linked to vfu_B00309 [narQ] (relation type not given).
vfu_B00309 [narQ] activates vfu_B00308 [narP] and vfu_A01759 [narL]/vfu_B01444 [narL] by phosphorylation.
vfu_A01759 [narL]/vfu_B01444 [narL] represses expression of vfu_A00611 [frdA], vfu_A00610 [frdB], vfu_A00609 [frdC] and vfu_A00608 [frdD].
Potassium cation is linked to vfu_A00539 [envZ] (relation type not given).
vfu_A00539 [envZ] activates vfu_A00538 [ompR] by phosphorylation.
D-Glucose 6-phosphate is linked to vfu_A02668 [uhpC]/vfu_A02458 [uhpC] (relation type not given).
vfu_A02668 [uhpC]/vfu_A02458 [uhpC] activates vfu_A02667 [uhpB].
vfu_A02667 [uhpB] activates vfu_A02666 [uhpA] by phosphorylation.
vfu_A02666 [uhpA] induces expression of vfu_A02665 [uhpT].
L-Fucose is linked to vfu_A02457 [fusK] (relation type not given).
vfu_A02457 [fusK] activates vfu_A02456 [fusR] by phosphorylation.
vfu_A00572 [cpxA] activates vfu_A00573 [cpxR] by phosphorylation.
vfu_A00573 [cpxR] induces expression of vfu_A02955 [degP].
vfu_A02975 [csrA] induces expression of vfu_A00841 [barA].
vfu_A00841 [barA] activates vfu_A02143 [uvrY] by phosphorylation.
Copper is linked to vfu_A00185 [cusS] (relation type not given).
vfu_B00777 [baeS] activates vfu_B00775 [baeR] by phosphorylation.
vfu_B00134 [evgS]/vfu_B00670 [evgS] activates vfu_B00669 [evgA] by phosphorylation.
Trimethylamine N-oxide is linked to vfu_B00334 [torS] (relation type not given).
vfu_B00334 [torS] activates vfu_A01624 [torR] by phosphorylation.
vfu_A01624 [torR] induces expression of vfu_A01647 [torC], vfu_A01648 [torA] and vfu_A01623 [torD].
L-Noradrenaline/L-Adrenaline activates vfu_B00653 [qseC].
vfu_B00653 [qseC] activates vfu_B00654 [qseB] by phosphorylation.
vfu_B00654 [qseB] induces expression of vfu_A01392 [fliC] group (vfu_A01392 [fliC], vfu_A02244 [fliC], vfu_A02240 [fliC], vfu_A02242 [fliC], vfu_A01132 [fliC], vfu_A01134 [fliC], vfu_A01178 [fliC], vfu_A01180 [fliC], vfu_A01181 [fliC]), vfu_A01386 [fliA]/vfu_A02234 [fliA]/vfu_A01253 [fliA] and vfu_A01385 [motA]/vfu_A02693 [motA]/vfu_A02233 [motA].
Ubiquinone/Menaquinone/2-Demethylmenaquinone inhibits vfu_A02903 [arcB].
vfu_A02903 [arcB] activates vfu_A02901 [arcA] by phosphorylation.
vfu_A01067 [glnD] activates vfu_A01088 [glnB].
vfu_A01088 [glnB] activates vfu_A00495 [glnL].
vfu_A00495 [glnL] activates vfu_A00494 [glnG] by phosphorylation.
vfu_A00494 [glnG] induces expression of vfu_A00498 [glnA].
Nitrogen is linked to vfu_A00495 [glnL] (relation type not given).
Succinate/(S)-Malate/L-Aspartate is linked to vfu_A02432 [dctB] (relation type not given).
vfu_A02432 [dctB] activates vfu_A02433 [dctD]/vfu_B00729 [dctD] by phosphorylation.
vfu_A00733 [rpoN] induces expression of vfu_A00872 [pilA].
L-Noradrenaline/L-Adrenaline is linked to vfu_B00653 [qseC] (relation type not given).
The complex of vfu_B00983 [cheA]/vfu_A01256 [cheA] + vfu_B01207 [aer] group (vfu_B01207 [aer], vfu_B00297 [aer], vfu_B01228 [mcp], vfu_A00028 [mcp], vfu_A01421 [mcp], vfu_B00943 [mcp], vfu_B00963 [mcp], vfu_A02364 [mcp], vfu_A02376 [mcp], vfu_A02406 [mcp], vfu_B00976 [mcp], vfu_B00980 [mcp], vfu_B00998 [mcp], vfu_B01032 [mcp], vfu_B00142 [mcp], vfu_B01069 [mcp], vfu_A00790 [mcp], vfu_A02561 [mcp], vfu_A00855 [mcp], vfu_A01727 [mcp], vfu_B00303 [mcp], vfu_A01762 [mcp], vfu_A01770 [mcp], vfu_A00073 [mcp], vfu_B01343 [mcp], vfu_A00157 [mcp], vfu_A01863 [mcp], vfu_B00459 [mcp], vfu_B00502 [mcp], vfu_B01393 [mcp], vfu_A00190 [mcp], vfu_A02798 [mcp], vfu_B00530 [mcp], vfu_B00580 [mcp], vfu_B00627 [mcp], vfu_B01503 [mcp], vfu_A01158 [mcp], vfu_A02034 [mcp], vfu_A02087 [mcp], vfu_B00692 [mcp], vfu_A02131 [mcp], vfu_A02229 [mcp], vfu_B00809 [mcp]) + vfu_B00981 [cheW] group (vfu_B00981 [cheW], vfu_B00982 [cheW], vfu_A01259 [cheW], vfu_A01260 [cheW]) activates vfu_B00984 [cheY]/vfu_A01795 [cheY]/vfu_A01254 [cheY], vfu_B00977 [cheB]/vfu_A01257 [cheB] and vfu_A01326 [cheV] group (vfu_A01326 [cheV], vfu_B00759 [cheV], vfu_A01118 [cheV], vfu_A02065 [cheV]) by phosphorylation.
vfu_B00977 [cheB]/vfu_A01257 [cheB] inhibits vfu_B01207 [aer] group by demethylation.
vfu_B00979 [cheR]/vfu_A01119 [cheR] activates vfu_B01207 [aer] group by methylation.
CAI-1 is linked to vfu_B00270 [cqsS] (relation type not given).
vfu_B00270 [cqsS] activates vfu_A02580 [luxU] by phosphorylation.
vfu_A02580 [luxU] activates vfu_A02581 [luxO] by phosphorylation.
AI-2 is linked to vfu_B00359 [luxP] (relation type not given).
The complex of vfu_B00358 [luxQ] + vfu_B00359 [luxP] activates vfu_A02580 [luxU] by phosphorylation.
Tetrathionate is linked to vfu_A01446 [ttrS] (relation type not given).
vfu_A01446 [ttrS] activates vfu_A01445 [ttrR] by phosphorylation.
vfu_A01445 [ttrR] induces expression of vfu_A01449 [ttrA], vfu_A01447 [ttrB] and vfu_A01448 [ttrC].
vfu_A01186 [flrA] induces expression of vfu_A01187 [flrB].
vfu_A01187 [flrB] activates vfu_A01188 [flrC]/vfu_A01403 [flrC] by phosphorylation.
vfu_A00733 [rpoN] induces expression of vfu_A01187 [flrB].
vfu_B00974 [hsbR] inhibits vfu_B00975 [hsbA] by phosphorylation.
vfu_B00975 [hsbA] inhibits vfu_A01353 [flgM]/vfu_A01116 [flgM].
vfu_A01353 [flgM]/vfu_A01116 [flgM] inhibits vfu_A01386 [fliA]/vfu_A02234 [fliA]/vfu_A01253 [fliA].

Genes:
vfu_A02812: phosphate regulon sensor kinase PhoR [K07636; EC 2.7.13.3]
vfu_A02813: Response regulator [K07657]
vfu_B00037: ABC transporter, periplasmic substrate-binding protein [K02040]
vfu_A02811: phosphate transport system substrate-binding protein [K02040]
vfu_B01453: ABC transporter phosphate-binding protein [K02040]
vfu_B01070: phosphate ABC transporter, periplasmic phosphate-binding protein [K02040]
vfu_A00539: osmolarity sensor protein EnvZ [K07638; EC 2.7.13.3]
vfu_A00538: osmolarity response regulator [K07659]
vfu_A00572: sensor protein CpxA [K07640; EC 2.7.13.3]
vfu_A00573: transcriptional regulator CpxR [K07662]
vfu_A02955: protease DO [K04771; EC 3.4.21.107]
vfu_B00777: periplasmic sensor signal transduction histidine kinase [K07642; EC 2.7.13.3]
vfu_B00775: two-component response regulator [K07664]
vfu_A00185: sensory histidine kinase in two-component regulatory system with CusR, senses copper ions [K07644; EC 2.7.13.3]
vfu_A01434: copper/silver resistance periplasmic protein [K07798]
vfu_A00177: copper/silver resistance periplasmic protein [K07798]
vfu_A01433: hypothetical cation efflux system transmembrane protein [K07787]
vfu_A00178: cation efflux system transmembrane protein [K07787]
vfu_B00653: signal transduction histidine kinase [K07645; EC 2.7.13.3]
vfu_B00654: DNA-binding response regulator [K07666]
vfu_A01392: lateral flagellin LafA [K02406]
vfu_A02244: lateral flagellin LafA [K02406]
vfu_A02240: lateral flagellin LafA [K02406]
vfu_A02242: lateral flagellin [K02406]
vfu_A01132: flagellin [K02406]
vfu_A01134: Flagellin C [K02406]
vfu_A01178: Probable flagellin E [K02406]
vfu_A01180: polar flagellin [K02406]
vfu_A01181: flagellin [K02406]
vfu_A01386: flagellar-specific transcription initiation factor sigma, LafS [K02405]
vfu_A02234: flagellar biosynthesis sigma factor [K02405]
vfu_A01253: RNA polymerase sigma factor for flagellar operon [K02405]
vfu_A01385: flagellar motor protein MotA [K02556]
vfu_A02693: flagellar motor protein PomA [K02556]
vfu_A02233: MotA/TolQ/ExbB proton channel [K02556]
vfu_B00334: sensor protein TorS [K07647; EC 2.7.13.3]
vfu_A01624: DNA-binding response regulator in two-component regulatory system with TorS [K07772]
vfu_A01647: cytochrome c-type protein TorC [K03532]
vfu_A01648: trimethylamine-N-oxide reductase [K07811; EC 1.7.2.3]
vfu_A01623: chaperone protein TorD [K03533]
vfu_A02903: sensor histidine kinase FexB [K07648; EC 2.7.13.3]
vfu_A02901: DNA-binding response regulator in two-component regulatory system with ArcB or CpxA [K07773]
vfu_A01807: hypothetical protein [K07793]
vfu_A01808: hypothetical protein [K07794]
vfu_A01809: hypothetical protein/hypothetical tricarboxylic transport TctC [K07795]
vfu_B01107: hypothetical cytochrome c oxidase assembly protein [K02259; EC 1.17.99.9]
vfu_A00313: chromosomal replication initiation protein [K02313]
vfu_B00513: anaerobic C4-dicarboxylate transporter [K07792]
vfu_A01702: NAD-dependent malic enzyme 2 (NAD-ME 2) [K00027; EC 1.1.1.38]
vfu_A02184: malate oxidoreductase [K00027; EC 1.1.1.38]
vfu_A01759: transcriptional regulator [K07684]
vfu_B01444: two component transcriptional regulator, LuxR family [K07684]
vfu_B00309: nitrate/nitrite sensor protein NarQ [K07674; EC 2.7.13.3]
vfu_B00308: response regulator [K07685]
vfu_A00611: fumarate reductase flavoprotein subunit [K00244; EC 1.3.5.1]
vfu_A00610: fumarate reductase iron-sulfur subunit [K00245; EC 1.3.5.1]
vfu_A00609: fumarate reductase subunit C [K00246]
vfu_A00608: fumarate reductase subunit D [K00247]
vfu_A02668: regulatory protein UhpC [K07783]
vfu_A02458: regulatory protein UhpC [K07783]
vfu_A02667: sensor protein UhpB [K07675; EC 2.7.13.3]
vfu_A02666: response repressor in two-component regulatory system with UhpB [K07686]
vfu_A02665: sugar phosphate antiporter [K07784]
vfu_A02457: sensor protein UhpB [K20263; EC 2.7.13.3]
vfu_A02456: transcriptional regulator UhpA [K20264]
vfu_A00841: sensor histidine kinase/response regulator [K07678; EC 2.7.13.3]
vfu_A02143: transcriptional regulator, LuxR family [K07689]
vfu_A02975: carbon storage regulator [K03563]
vfu_B00134: Sensory box sensor histidine kinase/response regulator VieS [K07679; EC 2.7.13.3]
vfu_B00670: PAS/PAC sensor hybrid histidine kinase [K07679; EC 2.7.13.3]
vfu_B00669: two component transcriptional regulator, LuxR family [K07690]
vfu_B00136: response regulator VbsA [K07688]
vfu_B00140: two component transcriptional regulator [K07688]
vfu_B01315: hypothetical fimbrial chaperone [K07346]
vfu_B01316: fimbrial biogenesis outer membrane usher protein [K07347]
vfu_B00605: P pilus assembly protein, porin PapC [K07347]
vfu_A02865: hypothetical fimbrial protein [K02651]
vfu_A02862: Flp pilus assembly protein CpaB [K02279]
vfu_A02861: Flp pilus assembly protein, secretin CpaC [K02280]
vfu_A02856: Flp pilus assembly protein, ATPase CpaE [K02282]
vfu_A02855: Flp pilus assembly protein [K02283; EC 7.4.2.8]
vfu_A02854: Flp pilus assembly protein TadB [K12510]
vfu_A02853: Flp pilus assembly protein TadC [K12511]
vfu_A01067: protein-P-II uridylyltransferase [K00990; EC 2.7.7.59]
vfu_A01088: nitrogen regulatory protein P-II [K04751]
vfu_A00495: nitrogen regulation protein NR(II) [K07708; EC 2.7.13.3]
vfu_A00494: nitrogen regulation protein NR(I) [K07712]
vfu_A00498: glutamine synthetase [K01915; EC 6.3.1.2]
vfu_B00320: acetyl-CoA acetyltransferase [K00626; EC 2.3.1.9]
vfu_B01428: Acetyl-CoA acetyltransferase [K00626; EC 2.3.1.9]
vfu_A02432: C4-dicarboxylate transport sensor protein [K10125; EC 2.7.13.3]
vfu_A02433: C4-dicarboxylate transport transcriptional regulatory protein [K10126]
vfu_B00729: C4-dicarboxylate transport transcriptional regulatory protein [K10126]
vfu_A00733: RNA polymerase factor sigma-54 [K03092]
vfu_A00872: type IV pilin PilA [K02650]
vfu_B00979: chemotaxis protein methyltransferase CheR [K00575; EC 2.1.1.80]
vfu_A01119: chemotaxis methyltransferase CheR [K00575; EC 2.1.1.80]
vfu_B01228: hypothetical methyl-accepting chemotaxis transmembrane protein [K03406]
vfu_A00028: methyl-accepting chemotaxis protein [K03406]
vfu_A01421: methyl-accepting chemotaxis protein [K03406]
vfu_B00943: methyl-accepting chemotaxis sensory transducer [K03406]
vfu_B00963: methyl-accepting chemotaxis protein [K03406]
vfu_A02364: methyl-accepting chemotaxis protein [K03406]
vfu_A02376: methyl-accepting chemotaxis protein [K03406]
vfu_A02406: methyl-accepting chemotaxis protein [K03406]
vfu_B00976: methyl-accepting chemotaxis protein [K03406]
vfu_B00980: Methyl-accepting chemotaxis protein [K03406]
vfu_B00998: methyl-accepting chemotaxis protein [K03406]
vfu_B01032: Methyl-accepting chemotaxis protein [K03406]
vfu_B00142: methyl-accepting chemotaxis protein [K03406]
vfu_B01069: methyl-accepting chemotaxis protein [K03406]
vfu_A00790: methyl-accepting chemotaxis protein [K03406]
vfu_A02561: methyl-accepting chemotaxis protein [K03406]
vfu_A00855: methyl-accepting chemotaxis protein [K03406]
vfu_A01727: methyl-accepting chemotaxis protein [K03406]
vfu_B00303: methyl-accepting chemotaxis protein [K03406]
vfu_A01762: methyl-accepting chemotaxis protein [K03406]
vfu_A01770: methyl-accepting chemotaxis protein [K03406]
vfu_A00073: methyl-accepting chemotaxis protein [K03406]
vfu_B01343: chemotaxis sensory transducer [K03406]
vfu_A00157: methyl-accepting chemotaxis protein [K03406]
vfu_A01863: methyl-accepting chemotaxis protein [K03406]
vfu_B00459: methyl-accepting chemotaxis protein [K03406]
vfu_B00502: histidine kinase/response regulator hybrid protein [K03406]
vfu_B01393: methyl-accepting chemotaxis protein [K03406]
vfu_A00190: methyl-accepting chemotaxis protein [K03406]
vfu_A02798: methyl-accepting chemotaxis protein (McpB) [K03406]
vfu_B00530: methyl-accepting chemotaxis protein [K03406]
vfu_B00580: methyl-accepting chemotaxis protein [K03406]
vfu_B00627: Methyl-accepting chemotaxis protein [K03406]
vfu_B01503: methyl-accepting chemotaxis sensory transducer [K03406]
vfu_A01158: methyl-accepting chemotaxis protein [K03406]
vfu_A02034: hypothetical chemotaxis transducer [K03406]
vfu_A02087: methyl-accepting chemotaxis protein [K03406]
vfu_B00692: methyl-accepting chemotaxis protein [K03406]
vfu_A02131: methyl-accepting chemotaxis sensory transducer with Pas/Pac sensor [K03406]
vfu_A02229: methyl-accepting chemotaxis protein [K03406]
vfu_B00809: methyl-accepting chemotaxis protein [K03406]
vfu_B01207: methyl-accepting chemotaxis protein [K03776]
vfu_B00297: methyl-accepting chemotaxis protein [K03776]
vfu_B00981: Chemotaxis signal transduction protein [K03408]
vfu_B00982: purine-binding chemotaxis protein CheW [K03408]
vfu_A01259: hypothetical protein [K03408]
vfu_A01260: purine-binding chemotaxis protein CheW [K03408]
vfu_B00983: chemotaxis protein CheA [K03407; EC 2.7.13.3]
vfu_A01256: Chemotaxis protein [K03407; EC 2.7.13.3]
vfu_B00984: chemotaxis protein CheY [K03413]
vfu_A01795: hypothetical chemotaxis protein CheY [K03413]
vfu_A01254: chemotaxis protein CheY [K03413]
vfu_B00977: protein-glutamate methylesterase CheB [K03412; EC 3.1.1.61, 3.5.1.44]
vfu_A01257: protein-glutamate methylesterase CheB [K03412; EC 3.1.1.61, 3.5.1.44]
vfu_A01326: chemotaxis protein CheV [K03415]
vfu_B00759: chemotaxis protein CheV, hypothetical [K03415]
vfu_A01118: chemotaxis protein CheV [K03415]
vfu_A02065: chemotaxis protein CheV [K03415]
vfu_B00359: luxP protein [K10910]
vfu_B00358: sensor histidine kinase LuxQ [K10909; EC 2.7.13.3, 3.1.3.-]
vfu_B00270: sensor histidine kinase/response regulator LuxN [K10916; EC 2.7.13.3, 3.1.3.-]
vfu_A02580: phosphorelay protein [K10911]
vfu_A02581: LuxO repressor protein [K10912]
vfu_A00883: OpaR [K10913]
vfu_A02436: TRAP-type C4-dicarboxylate transport system, periplasmic component [K11688]
vfu_A02435: hypothetical C4-dicarboxylate transport protein DctQ [K11689]
vfu_A02434: C4-dicarboxylate transport protein [K11690]
vfu_A01446: hypothetical tetrathionate reductase complex: sensory transduction histidine kinase [K13040; EC 2.7.13.3]
vfu_A01445: hypothetical tetrathionate reductase complex: response regulator [K13041]
vfu_A01449: hypothetical tetrathionate reductase, subunit A [K08357]
vfu_A01447: tetrathionate reductase, subunit B [K08358]
vfu_A01448: hypothetical tetrathionate reductase complex, subunit C [K08359]
vfu_A01186: sigma-54 dependent transcriptional activator [K10941]
vfu_A01187: sensory box sensor histidine kinase [K10942; EC 2.7.13.3]
vfu_A01188: FlaM [K10943]
vfu_A01403: acetoacetate metabolism regulatory protein AtoC [K10943]
vfu_A00648: cAMP-regulatory protein [K10914]
vfu_A03058: glutaminase family protein [K01425; EC 3.5.1.2]
vfu_A02950: ubiquinol--cytochrome c reductase, iron-sulfur subunit [K00411; EC 7.1.1.8]
vfu_A02949: ubiquinol--cytochrome c reductase, cytochrome B [K00412]
vfu_A02948: ubiquinol--cytochrome c reductase, cytochrome c1 [K00413]
vfu_A01908: cytochrome c oxidase, Cbb3-type, subunit I [K00404; EC 7.1.1.9]
vfu_A01907: cytochrome c oxidase, subunit CcoO [K00405]
vfu_A01906: cytochrome c oxidase, subunit CcoQ [K00407]
vfu_A01905: cytochrome c oxidase, subunit CcoP [K00406]
vfu_A01454: cytochrome BD2, subunit I [K00425; EC 7.1.1.7]
vfu_A02350: cytochrome d ubiquinol oxidase, subunit I [K00425; EC 7.1.1.7]
vfu_B00473: ubiquinol oxidase subunit I, cyanide insensitive [K00425; EC 7.1.1.7]
vfu_A01455: cytochrome D ubiquinol oxidase, subunit II [K00426; EC 7.1.1.7]
vfu_A02349: cytochrome d ubiquinol oxidase, subunit II [K00426; EC 7.1.1.7]
vfu_B00472: ubiquinol oxidase subunit II, cyanide insensitive [K00426; EC 7.1.1.7]
vfu_A02348: hypothetical protein [K00424; EC 7.1.1.7]
vfu_A00859: outer membrane protein TolC [K12340]
vfu_A00128: Periplasmic protein involved in capsular polysaccharide export [K01991]
vfu_A00127: Protein-tyrosine-phosphatase [K25307; EC 3.1.3.48]
vfu_A02558: phosphotyrosine protein phosphatase [K25307; EC 3.1.3.48]
vfu_A00126: tyrosine-protein kinase [K16692; EC 2.7.10.3]
vfu_B01229: Pectinesterase [K01051; EC 3.1.1.11]
vfu_A01781: para-aminobenzoate synthase [K20974; EC 2.7.13.3]
vfu_B00974: response regulator [K20977]
vfu_B00975: anti-sigma F factor antagonist, hypothetical [K20978]
vfu_A01353: LfgM [K02398]
vfu_A01116: negative regulator of flagellin synthesis FlgM, hypothetical [K02398]

Name of this pathway: Two-component system - Vibrio furnissii
KEGG pathway vfu02020
Class: Environmental Information Processing > Signal transduction
